One subsystem of Lelliottia_amnigena_S3_bc3_testmultiplegenomes (TheMEMOLab/SalmonMicrobialGenomeAtlas_SMGA), a genome-scale metabolic model of Lelliottia amnigena: 12 reactions and 11 genes.

reaction | equation | compartment | EC | gene rule | PMID
3-methyl-2-oxobutanoate hydroxymethyltransferase | 3-methyl-2-oxobutanoate + H2O + 5,10-Methylenetetrahydrofolate -> 2-Dehydropantoate + 5,6,7,8-Tetrahydrofolate | cytosol | 2.1.2.11 | Lelliottia_amnigena_S3_bc3__testmultiplegenomes.RAST.CDS.3297 | -
2 dehydropantoate 2 reductase | 2-Dehydropantoate + H+ + NADPH <-> NADP+ + (R)-Pantoate | cytosol | - | Lelliottia_amnigena_S3_bc3__testmultiplegenomes.RAST.CDS.361 or Lelliottia_amnigena_S3_bc3__testmultiplegenomes.RAST.CDS.3479 or Lelliottia_amnigena_S3_bc3__testmultiplegenomes.RAST.CDS.360 | -
pantothenate synthase | beta-alanine + ATP + (R)-Pantoate -> AMP + H+ + (R)-Pantothenate + Diphosphate | cytosol | 6.3.2.1 | Lelliottia_amnigena_S3_bc3__testmultiplegenomes.RAST.CDS.3296 | -
Pantothenate Kinase | ATP + (R)-Pantothenate -> D-4-Phosphopantothenate + ADP + H+ | cytosol | 2.7.1.33 | Lelliottia_amnigena_S3_bc3__testmultiplegenomes.RAST.CDS.2752 | -
Phosphopantothenate-Cysteine Ligase | D-4-Phosphopantothenate + ATP + L-cysteine -> N-((R)-4-Phosphopantothenoyl)-L-cysteine + AMP + H+ + Diphosphate | cytosol | 6.3.2, 6.3.2.5 | Lelliottia_amnigena_S3_bc3__testmultiplegenomes.RAST.CDS.2651 | -
Phosphopantothenoylcysteine Decarboxylase | N-((R)-4-Phosphopantothenoyl)-L-cysteine + H+ -> CO2 + Pantetheine 4-phosphate | cytosol | 4.1.1.36 | Lelliottia_amnigena_S3_bc3__testmultiplegenomes.RAST.CDS.2651 | -
Phosphopantetheine Adenylyltransferase (Ec 2.7.7.3) | ATP + H+ + Pantetheine 4-phosphate -> Dephospho-CoA + Diphosphate | cytosol | - | Lelliottia_amnigena_S3_bc3__testmultiplegenomes.RAST.CDS.2656 | -
Dephospho Coenzyme A Kinase | ATP + Dephospho-CoA -> ADP + CoA + H+ | cytosol | 2.7.1.24 | Lelliottia_amnigena_S3_bc3__testmultiplegenomes.RAST.CDS.3261 | -
ATP:Pantothenate 4-Phosphotransferase | ATP + pantetheine <-> ADP + H+ + Pantetheine 4-phosphate | cytosol | - | Lelliottia_amnigena_S3_bc3__testmultiplegenomes.RAST.CDS.2752 | -
(R)-4-Phosphopantothenate:L-Cysteine Ligase Ec:6.3.2.5 | D-4-Phosphopantothenate + CTP + L-cysteine -> N-((R)-4-Phosphopantothenoyl)-L-cysteine + CMP + H+ + Diphosphate | cytosol | - | Lelliottia_amnigena_S3_bc3__testmultiplegenomes.RAST.CDS.2651 | -
acyl-carrier protein synthase | apoprotein + CoA -> acyl carrier protein + H+ + adenosine 3,5-bismonophosphate(4-) | cytosol | 2.7.8.7 | Lelliottia_amnigena_S3_bc3__testmultiplegenomes.RAST.CDS.1249 | -
[acyl-carrier-protein] phosphodiesterase | acyl carrier protein + H2O -> apoprotein + H+ + Pantetheine 4-phosphate | cytosol | 3.1.4.14 | Lelliottia_amnigena_S3_bc3__testmultiplegenomes.RAST.CDS.3460 | -

Genes: Lelliottia_amnigena_S3_bc3__testmultiplegenomes.RAST.CDS.1249, Lelliottia_amnigena_S3_bc3__testmultiplegenomes.RAST.CDS.3460, Lelliottia_amnigena_S3_bc3__testmultiplegenomes.RAST.CDS.3261, Lelliottia_amnigena_S3_bc3__testmultiplegenomes.RAST.CDS.361, Lelliottia_amnigena_S3_bc3__testmultiplegenomes.RAST.CDS.3479, Lelliottia_amnigena_S3_bc3__testmultiplegenomes.RAST.CDS.360, Lelliottia_amnigena_S3_bc3__testmultiplegenomes.RAST.CDS.3297, Lelliottia_amnigena_S3_bc3__testmultiplegenomes.RAST.CDS.3296, Lelliottia_amnigena_S3_bc3__testmultiplegenomes.RAST.CDS.2752, Lelliottia_amnigena_S3_bc3__testmultiplegenomes.RAST.CDS.2651, Lelliottia_amnigena_S3_bc3__testmultiplegenomes.RAST.CDS.2656

Subsystem: CoA synthesis